Gluconeogenesis in Anaerobacillus arseniciselenatis

Class: Carbohydrate biosynthesis. Proteins placed by automatic annotation (unreviewed entries).

Member: pyruvate, water dikinase (EC 2.7.9.2). Genes: BKP35_01805 (A0A1S2LU65)
  pyruvate + ATP + H2O = phosphoenolpyruvate + AMP + phosphate + 2 H(+) [RHEA:11364]
Member: glucose-6-phosphate isomerase (EC 5.3.1.9). Genes: pgi (BKP35_08460, A0A1S2LMR3)
  alpha-D-glucose 6-phosphate = beta-D-fructose 6-phosphate [RHEA:11816]
Member: phosphoenolpyruvate carboxykinase (ATP) (EC 4.1.1.49). Genes: pckA (BKP35_12005, A0A1S2LHV1)
  oxaloacetate + ATP = phosphoenolpyruvate + ADP + CO2 [RHEA:18617]
Member: L-serine ammonia-lyase (EC 4.3.1.17). Genes: BKP35_15370 (A0A1S2LCT3)
  L-serine = pyruvate + NH4(+) [RHEA:19169]
